Organism: Lactuca sativa
Source: MapMan bin assignment (PLAZA 5.0)

Genes assigned to this bin (1):
- Lsat_1_v5_gn_8_28060

MapMan bin: Phytohormone action > jasmonic acid > biosynthesis > OPC-8:CoA synthetase (ACS)
Identifier: 11.7.1.7
Parent bin: Phytohormone action > jasmonic acid > biosynthesis
